Organism: Aquidulcibacter paucihalophilus 19MK03-0.1R-21, genome GCA_030285985.1 (Alphaproteobacteria); 12 of 16 orthologous groups of one pathway present.

- RsmA, 16S rRNA A1518 and A1519 N6-dimethyltransferase RsmA/KsgA/DIM1 (COG0030; EC 2.1.1.182): KB221_09260 (WIY68291.1, 290 aa)
- RsmB, 16S rRNA C967 or C1407 C5-methylase, RsmB/RsmF family (COG0144; EC 2.1.1.176): KB221_01405 (WIY69694.1, 448 aa), KB221_09705 (WIY68374.1, 468 aa)
- RsmC, 16S rRNA G1207 or 23S rRNA G1835 methylase RsmC/RlmG (COG2813; EC 2.1.1.172;EC 2.1.1.174): KB221_01470 (WIY69706.1, 299 aa)
- RsmD, 16S rRNA G966 N2-methylase RsmD (COG0742; EC 2.1.1.171): KB221_09810 (WIY68395.1, 191 aa)
- RsmE, 16S rRNA U1498 N3-methylase RsmE (COG1385; EC 2.1.1.193): KB221_14035 (WIY69178.1, 239 aa)
- RsmG, 16S rRNA G527 N7-methylase RsmG (COG0357; EC 2.1.1.170): KB221_01190 (WIY70958.1, 190 aa)
- RmsH, 16S rRNA C1402 N4-methylase RsmH (COG0275; EC 2.1.1.199): KB221_12540 (WIY68904.1, 317 aa)
- RsmI, 16S rRNA C1402 (ribose-2'-O) methylase RsmI (COG0313; EC 2.1.1.198): KB221_01650 (WIY69741.1, 290 aa)
- RimM, 16S rRNA maturation factor RimM (COG0806): KB221_00875 (WIY69593.1, 175 aa)
- RsuA, 16S rRNA U516 or 23S rRNA U2605 pseudouridylate synthase RsuA (COG1187; EC 5.4.99.19): KB221_01475 (WIY69707.1, 244 aa), KB221_09815 (WIY68396.1, 501 aa), KB221_10775 (WIY68571.1, 251 aa)
- YbeY, 16S rRNA maturation RNase YbeY (COG0319): KB221_01045 (WIY69625.1, 157 aa)
- RlmE, 16S rRNA U1369 methylase RlmE/FtsJ (COG0293): KB221_09730 (WIY68379.1, 236 aa)
Not found in this genome: IMP4 (COG2136), Nop10 (COG2260), Tsr3 (COG2042), GAR1 (COG3277)

Pathway or system: 16S rRNA modification.
